# RNA processing > organelle machinery > RNA modification > C-to-U RNA editing > RNA editing factor (MORF)

Organism: Cenchrus purpureus
Source: MapMan bin assignment (PLAZA 5.0)

Genes assigned to this bin (26):
- GWHGAORA007614
- GWHGAORA007615
- GWHGAORA010572
- GWHGAORA010573
- GWHGAORA011646
- GWHGAORA012136
- GWHGAORA013224
- GWHGAORA013247
- GWHGAORA017630
- GWHGAORA021412
- GWHGAORA021457
- GWHGAORA021558
- GWHGAORA029404
- GWHGAORA029418
- GWHGAORA035760
- GWHGAORA037119
- GWHGAORA042381
- GWHGAORA048208
- GWHGAORA048209
- GWHGAORA048395
- GWHGAORA053880
- GWHGAORA057058
- GWHGAORA062949
- GWHGAORA062974
- GWHGAORA063106
- GWHGAORA063120

Identifier: 16.11.3.3.1
Parent bin: RNA processing > organelle machinery > RNA modification > C-to-U RNA editing
